Pathway: beta-Alanine metabolism - Secundilactobacillus malefermentans
KEGG pathway lmae00410
Organism: Secundilactobacillus malefermentans (Prokaryotes > Bacteria > Bacilli > Secundilactobacillus)
Genes are placed on KEGG's reference pathway by orthology. The organism may not use every step.
Only part of this genome's gene assignments is listed here.
Class: Metabolism > Metabolism of other amino acids

[Reactions]
* Propanoyl-CoA <=> Propenoyl-CoA. Electron-transferring flavoprotein + Propanoyl-CoA <=> Reduced electron-transferring flavoprotein + Propenoyl-CoA (R04432, EC 1.3.8.1). Catalysed by butyryl-CoA dehydrogenase: FGL90_03415.
